Pathway: C-type lectin receptor signaling pathway - Anolis sagrei ordinatus (Brown anole)
KEGG pathway asao04625
Organism: Anolis sagrei ordinatus (Brown anole) (Eukaryotes > Animals > Reptiles > Squamata)
Projected from a reference pathway through KEGG orthologs, so not all of it need apply to this organism.
Class: Organismal Systems > Immune system

C-type lectin receptors (CLRs) are a large superfamily of proteins characterized by the presence of one or more C-type lectin-like domains (CTLDs). CLRs function as pattern-recognition receptors (PRRs) for pathogen-derived ligands in dendric cells, macrophages, neutrophils, etc., such as Dectin-1 and Dectin-2 for recognition of fungi-derived B-glucan and high mannose-type carbohydrates. Upon ligand binding, CLRs stimulate intracellular signaling cascades that induce the production of inflammatory cytokines and chemokines, consequently triggering innate and adaptive immunity to pathogens.

## Interactions and regulation (reference wiring, genes placed by orthology)
* Key: -> activation, -| inhibition, => induced expression, =| repressed expression, --- binding, -+- dissociation, ..> indirect effect, -/- lost interaction, ... state change.
* LSP1 -> HRAS group (HRAS, KRAS, NRAS, MRAS, RRAS2, RRAS, 132777938 [KRAS], 132779477 [RRAS2]) (phosphorylation, indirect effect)
* HRAS group -> RAF1
* RAF1 -> RELA (phosphorylation)
* RELA --- RELB
* the complex of RELA + RELB => IL12B; IL1B
* Calcium cation -> CALM2 group (CALM2, CALML4, CALM1, CALML6, CALM3, 132764302 [CALM], 132775648 [CALM], 132779757 [CALM])
* CALM2 group -> PPP3CB group (PPP3CB, PPP3CA, PPP3CC, PPP3R1)
* PPP3CB group -> NFATC1 group (NFATC1, NFATC2, NFATC3, NFATC4) (dephosphorylation)
* 132779352 [PYCARD] -> 132763419 [CASP1]
* RELB --- NFKB2
* NFATC1 group => 132776874 [IL2]; IL10; EGR2/EGR3; PTGS2
* D-Mannose -> 132766590 [CLEC4L_M] group (132766590 [CLEC4L_M], 132766591 [CLEC4L_M], 132768184 [CLEC4L_M], 132768185 [CLEC4L_M], 132768186 [CLEC4L_M])
* 132766590 [CLEC4L_M] group --- LSP1
* LSP1 --- ARHGEF12
* LSP1 -> SRC (indirect effect)
* ARHGEF12 -> HRAS group; RHOA/132767620 [RHOA]
* RHOA/132767620 [RHOA] -> PAK1 (indirect effect)
* PAK1 -> RAF1 (phosphorylation)
* RAF1 --- KSR1; PLK3
* RELA --- NFKB1
* SRC -> RAF1 (phosphorylation)
* CBLB -| SYK (ubiquitination)
* SYK -> PLCG2
* SYK --- PTPN11/132764841 [PTPN11]
* SYK -> MAP3K14 (phosphorylation, indirect effect)
* PLCG2 -> D-myo-Inositol 1,4,5-trisphosphate; Diacylglycerol
* D-myo-Inositol 1,4,5-trisphosphate -> ITPR1/ITPR2/ITPR3
* MAP3K14 -> CHUK (phosphorylation)
* CHUK -> NFKB2 (phosphorylation)
* SYK -> CARD9
* CARD9 --- BCL10
* BCL10 --- MALT1
* PRKCD -> MAPK3/MAPK1
* PRKCD -> CARD9 (phosphorylation)
* MAPK3/MAPK1 -> Hydrogen peroxide/Hydroxyl radical (indirect effect)
* the complex of CARD9 + BCL10 + MALT1 -> the complex of IKBKG + CHUK/IKBKB; MAPK13 group (MAPK13, MAPK14, MAPK11, MAPK12); MAPK9/MAPK8/MAPK10; MAPK3/MAPK1
* MAPK3/MAPK1 -> JUN (phosphorylation)
* MAPK9/MAPK8/MAPK10 -> JUN (phosphorylation)
* MAPK13 group -> JUN (phosphorylation)
* the complex of IKBKG + CHUK/IKBKB phosphorylates NFKBIA
* NFKBIA -+- the complex of NFKB1 + RELA
* the complex of CARD9 + BCL10 + MALT1 -> the complex of IKBKG + CHUK/IKBKB; MAPK13 group; MAPK9/MAPK8/MAPK10; MAPK3/MAPK1
* the complex of IKBKG + CHUK/IKBKB phosphorylates NFKBIA
* NFKBIA -+- the complex of NFKB1 + RELA
* IKBKG --- CHUK/IKBKB
* JUN => IL12B
* the complex of NFKB1 + RELA => IL1B; 132766766 [TNF]/132766767 [TNF]/132766768 [TNF]; IL6; IL12B; IL10; IL23A
* L-Fucose -> 132766590 [CLEC4L_M] group
* LSP1 --- IKBKE; CYLD group (CYLD, 132773358 [CYLD], 132775157 [CYLD], 132777700 [CYLD])
* IKBKE -> STAT1 (phosphorylation)
* IKBKE -| CYLD group (phosphorylation)
* CYLD group -| BCL3
* MAPKAPK2 -> LSP1 (phosphorylation)
* the complex of NFKB1 + RELA => IL6; IL10; IL12B
* IRF9 --- STAT1
* STAT1 --- STAT2
* the complex of NFKB1 + RELA => IL6; IL23A; IL1B; 132766766 [TNF]/132766767 [TNF]/132766768 [TNF]
* the complex of STAT2 + STAT1 + IRF9 => IL17D
* the complex of CARD9 + BCL10 + MALT1 -> the complex of IKBKG + CHUK/IKBKB
* the complex of CARD9 + BCL10 + MALT1 -> PIK3CD group (PIK3CD, PIK3CA, PIK3CB, PIK3R1, PIK3R3, PIK3R2, 132777499 [PIK3CA_B_D]) (indirect effect)
* PIK3CD group -> AKT3/AKT1/AKT2 (indirect effect)
* AKT3/AKT1/AKT2 -> MDM2 (phosphorylation)
* the complex of IKBKG + CHUK/IKBKB phosphorylates NFKBIA
* NFKBIA -+- the complex of NFKB1 + RELA
* MDM2 --- IRF1
* BCL3 --- NFKB1
* the complex of BCL3 + NFKB1 => IL10; 132783344 [CCL17]
* the complex of BCL3 + NFKB1 =| IL6; IL12B; IL23A
* the complex of MDM2 + IRF1 =| IL12B
* the complex of CARD9 + BCL10 + MALT1 -> the complex of IKBKG + CHUK/IKBKB
* NFKB1 --- RELA
* the complex of NFKB1 + RELA => IL6; IL23A; IL12B; IL1B
* NFATC1 group => IL17D

## Genes
* PIK3CD (132764817): phosphatidylinositol 4,5-bisphosphate 3-kinase catalytic subunit delta isoform [K00922; EC 2.7.1.153]
* PIK3CA (132770492): phosphatidylinositol 4,5-bisphosphate 3-kinase catalytic subunit alpha isoform [K00922; EC 2.7.1.153]
* PIK3CB (132770694): phosphatidylinositol 4,5-bisphosphate 3-kinase catalytic subunit beta isoform isoform X1 [K00922; EC 2.7.1.153]
* 132777499: phosphatidylinositol 4,5-bisphosphate 3-kinase catalytic subunit alpha isoform-like isoform X1 [K00922; EC 2.7.1.153]
* 132763419: caspase-1-like [K01370; EC 3.4.22.36]
* CALM2 (132761503): calmodulin-2 [K02183]
* CALML4 (132762423): calmodulin-like protein 4 isoform X1 [K02183]
* CALM1 (132763375): calmodulin-1 [K02183]
* 132764302: calmodulin-1 [K02183]
* CALML6 (132764867): calmodulin-like protein 6 [K02183]
* 132775648: calmodulin-A-like [K02183]
* 132779757: calmodulin-like [K02183]
* CALM3 (132781835): calmodulin-3 [K02183]
* NFKB1 (132776959): nuclear factor NF-kappa-B p105 subunit [K02580]
* PIK3R1 (132767034): phosphatidylinositol 3-kinase regulatory subunit alpha isoform X1 [K02649]
* PIK3R3 (132773868): phosphatidylinositol 3-kinase regulatory subunit gamma isoform X1 [K02649]
* PIK3R2 (132780959): phosphatidylinositol 3-kinase regulatory subunit beta [K02649]
* HRAS (132771520): GTPase HRas [K02833]
* 132766766: tumor necrosis factor superfamily, member 2 [K03156]
* 132766767: tumor necrosis factor superfamily, member 2 [K03156]
* 132766768: tumor necrosis factor superfamily, member 2 [K03156]
* PPP3CB (132771320): serine/threonine-protein phosphatase 2B catalytic subunit beta isoform isoform X1 [K04348; EC 3.1.3.16]
* PPP3CA (132776964): protein phosphatase 3 catalytic subunit alpha isoform X1 [K04348; EC 3.1.3.16]
* PPP3CC (132782714): serine/threonine-protein phosphatase 2B catalytic subunit gamma isoform isoform X1 [K04348; EC 3.1.3.16]
* RAF1 (132769229): RAF proto-oncogene serine/threonine-protein kinase isoform X1 [K04366; EC 2.7.11.1]
* MAPK3 (132777818): mitogen-activated protein kinase 3 [K04371; EC 2.7.11.24]
* MAPK1 (132781607): mitogen-activated protein kinase 1 [K04371; EC 2.7.11.24]
* PAK1 (132772283): serine/threonine-protein kinase PAK 1 [K04409; EC 2.7.11.1]
* MAPK9 (132768923): mitogen-activated protein kinase 9 isoform X1 [K04440; EC 2.7.11.24]
* MAPK8 (132771385): mitogen-activated protein kinase 8 isoform X1 [K04440; EC 2.7.11.24]
* MAPK10 (132777024): mitogen-activated protein kinase 10 isoform X1 [K04440; EC 2.7.11.24]
* MAPK13 (132773738): mitogen-activated protein kinase 13 [K04441; EC 2.7.11.24]
* MAPK14 (132773739): mitogen-activated protein kinase 14 isoform X1 [K04441; EC 2.7.11.24]
* MAPK11 (132776292): mitogen-activated protein kinase 11 isoform X1 [K04441; EC 2.7.11.24]
* MAPK12 (132776293): mitogen-activated protein kinase 12 isoform X1 [K04441; EC 2.7.11.24]
* MAPKAPK2 (132773604): MAP kinase-activated protein kinase 2 [K04443; EC 2.7.11.1]
* NFATC1 (132774662): nuclear factor of activated T-cells, cytoplasmic 1 isoform X1 [K04446]
* JUN (132773982): transcription factor Jun [K04448]
* AKT3 (132761223): RAC-gamma serine/threonine-protein kinase isoform X1 [K04456; EC 2.7.11.1]
* AKT1 (132761597): RAC-alpha serine/threonine-protein kinase [K04456; EC 2.7.11.1]
* AKT2 (132780129): RAC-beta serine/threonine-protein kinase [K04456; EC 2.7.11.1]
* MAP3K14 (132778327): mitogen-activated protein kinase kinase kinase 14 [K04466; EC 2.7.11.25]
* CHUK (132771394): inhibitor of nuclear factor kappa-B kinase subunit alpha [K04467; EC 2.7.11.10]
* NFKB2 (132771330): nuclear factor NF-kappa-B p100 subunit [K04469]
* 132767620: Ras homolog gene family, member A [K04513]
* RHOA (132769106): transforming protein RhoA [K04513]
* IL1B (132782531): interleukin-1 beta [K04519]
* IRF9 (132777606): interferon regulatory factor 9 [K04693]
* NFKBIA (132765024): NF-kappa-B inhibitor alpha [K04734]
* RELA (132764274): transcription factor p65 [K04735]
* ITPR1 (132769383): inositol 1,4,5-trisphosphate receptor type 1 [K04958]
* ITPR2 (132776516): inositol 1,4,5-trisphosphate receptor type 2 isoform X1 [K04959]
* ITPR3 (132773708): inositol 1,4,5-trisphosphate receptor type 3 isoform X1 [K04960]
* IL6 (132779144): interleukin-6 [K05405]
* IL12B (132765564): interleukin-12 subunit beta [K05425]
* IL23A (132766598): interleukin-23 subunit alpha [K05426]
* 132776874: interleukin 2 [K05429]
* IL10 (132772637): interleukin-10 [K05443]
* IL17D (132770061): interleukin-17D [K05492]
* SRC (132773197): proto-oncogene tyrosine-protein kinase Src isoform X1 [K05704; EC 2.7.10.2]
* SYK (132767274): tyrosine-protein kinase SYK isoform X1 [K05855; EC 2.7.10.2]
* PLCG2 (132783040): 1-phosphatidylinositol 4,5-bisphosphate phosphodiesterase gamma-2 isoform X1 [K05859; EC 3.1.4.11]
* PRKCD (132769200): protein kinase C delta type isoform X1 [K06068; EC 2.7.11.13]
* PPP3R1 (132780504): calcineurin subunit B type 1 [K06268]
* 132766590: hepatic lectin-like [K06563]
* 132766591: hepatic lectin-like isoform X1 [K06563]
* 132768184: hepatic lectin-like [K06563]
* 132768185: hepatic lectin-like isoform X1 [K06563]
* 132768186: hepatic lectin-like isoform X1 [K06563]
* MDM2 (132776175): E3 ubiquitin-protein ligase Mdm2 [K06643; EC 2.3.2.27]
* IKBKB (132782482): inhibitor of nuclear factor kappa-B kinase subunit beta [K07209; EC 2.7.11.10]
* IKBKG (132767870): NF-kappa-B essential modulator isoform X1 [K07210]
* IKBKE (132773608): inhibitor of nuclear factor kappa-B kinase subunit epsilon isoform X1 [K07211; EC 2.7.11.10]
* 132764841: tyrosine-protein phosphatase non-receptor type 11-like isoform X1 [K07293; EC 3.1.3.48]
* PTPN11 (132781695): tyrosine-protein phosphatase non-receptor type 11 isoform X1 [K07293; EC 3.1.3.48]
* BCL10 (132774097): B-cell CLL/lymphoma 10 [K07368]
* MALT1 (132766896): mucosa-associated lymphoid tissue lymphoma translocation protein 1 [K07369; EC 3.4.22.-]
* ARHGEF12 (132782402): Rho guanine nucleotide exchange factor 12 [K07532]
* KRAS (132775705): GTPase KRas isoform X1 [K07827]
* 132777938: GTPase KRas [K07827]
* NRAS (132773340): GTPase NRas [K07828]
* RRAS2 (132770484): ras-related protein R-Ras2 [K07830]
* RRAS (132778112): ras-related protein R-Ras isoform X1 [K07830]
* 132779477: Ras-related protein R-Ras2 [K07830]
* MRAS (132774263): ras-related protein M-Ras [K07831]
* 132773358: ubiquitin carboxyl-terminal hydrolase CYLD-like [K08601; EC 3.4.19.12]
* 132775157: ubiquitin carboxyl-terminal hydrolase CYLD-like [K08601; EC 3.4.19.12]
* 132777700: ubiquitin carboxyl-terminal hydrolase CYLD-like [K08601; EC 3.4.19.12]
* CYLD (132782871): ubiquitin carboxyl-terminal hydrolase CYLD isoform X1 [K08601; EC 3.4.19.12]
* PLK3 (132773858): serine/threonine-protein kinase PLK3 [K08862; EC 2.7.11.21]
* RELB (132780057): transcription factor RelB [K09253]
* BCL3 (132780441): B-cell lymphoma 3 protein [K09258]
* IRF1 (132768871): interferon regulatory factor 1 isoform X1 [K09444]
* STAT1 (132778013): signal transducer and activator of transcription 1-alpha/beta [K11220]
* STAT2 (132768316): signal transducer and activator of transcription 2 isoform X1 [K11221]
* PTGS2 (132774418): prostaglandin G/H synthase 2 [K11987; EC 1.14.99.1]
* EGR2 (132769923): E3 SUMO-protein ligase EGR2 [K12496]
* EGR3 (132782493): early growth response protein 3 [K12497]
* CARD9 (132763798): caspase recruitment domain-containing protein 9 [K12794]
* 132779352: pyrin domain-containing protein 1-like [K12799]
* LSP1 (132771075): lymphocyte-specific protein 1 [K14957]
* KSR1 (132763835): kinase suppressor of Ras 1 [K14958]
* NFATC2 (132773129): nuclear factor of activated T-cells, cytoplasmic 2 isoform X1 [K17332]
* NFATC3 (132783354): nuclear factor of activated T-cells, cytoplasmic 3 isoform X1 [K17333]
* NFATC4 (132777699): nuclear factor of activated T-cells, cytoplasmic 4 [K17334]
* 132783344: C-C motif chemokine 17 [K21083]
* CBLB (132772009): E3 ubiquitin-protein ligase CBL-B isoform X1 [K22517; EC 2.3.2.27]
